One subsystem of Gut microbiome atlas model msp_0252, a genome-scale metabolic model of unclassified Ruminiclostridium (metagenomic species pangenome msp_0252): 3 reactions.
The model file names no subsystems; reactions are grouped by the subsystem or pathway that their identifiers have in BiGG, VMH, KEGG or MetaCyc, so a group may be only a fragment of its pathway.

1. ATP:lipoate adenylyltransferase, EC 2.7.7.63
   ATP + H+ + Lipoate <-> PPi + Lipoyl-AMP  (cytosol)

2. rxn07585, EC 2.7.7.63
   Lipoyl-AMP + Apoprotein -> AMP + H+ + Protein N6-(lipoyl)lysine  (cytosol)

3. protein N6-(octanoyl)lysine:sulfur sulfurtransferase, EC 2.8.1.8
   2 S-Adenosyl-L-methionine + 2 S + Protein N6-(octanoyl)lysine -> 2 L-Methionine + 2 5'-Deoxyadenosine + Protein N6-(lipoyl)lysine  (cytosol)

Subsystem: Lipoic acid metabolism